Organism: Spirosoma pollinicola. Proteins placed by automatic annotation (unreviewed entries).

Member: anhydro-N-acetylmuramic acid kinase (EC 2.7.1.170). Genes: anmK (CWM47_15425, A0A2K8YZU9)
  1,6-anhydro-N-acetyl-beta-muramate + ATP + H2O = N-acetyl-D-muramate 6-phosphate + ADP + H(+) [RHEA:24952]

Pathway: peptidoglycan recycling (cell wall biogenesis) in Spirosoma pollinicola.
